Organism: Effusibacillus dendaii skT53, genome GCF_015097055.1 (Bacilli); 1 of 1 orthologous groups of one pathway present.

- Eda, 2-keto-3-deoxy-6-phosphogluconate aldolase (COG0800; EC 4.1.2.14): skT53_RS13305 (WP_200757783.1, 215 aa)

Pathway or system: Entner-Doudoroff pathway.
